Organism: Candidatus Viridilinea mediisalina. Proteins placed by automatic annotation (unreviewed entries).

Member: cytochrome-c oxidase (EC 7.1.1.9). Genes: ctaD (CJ255_09875, A0A2A6RJW4)
  4 Fe(II)-[cytochrome c] + O2 + 8 H(+)(in) = 4 Fe(III)-[cytochrome c] + 2 H2O + 4 H(+)(out) [RHEA:11436]

Pathway: oxidative phosphorylation (energy metabolism) in Candidatus Viridilinea mediisalina.
